7,8-dihydroneopterin triphosphate biosynthesis in Humisphaera borealis

Class: Cofactor biosynthesis. Proteins placed by automatic annotation (unreviewed entries).

Sub-pathway: 7,8-dihydroneopterin triphosphate from GTP
Step 1 of 1: GTP cyclohydrolase I (EC 3.5.4.16). Genes: folE (IPV69_20840, A0A7M2WVZ1)
  GTP + H2O = 7,8-dihydroneopterin 3'-triphosphate + formate + H(+) [RHEA:17473]
